Glyoxylate and dicarboxylate metabolism - Ornithinimicrobium pratense
KEGG pathway serw00630
Organism: Ornithinimicrobium pratense (Prokaryotes > Bacteria > Actinomycetota > Ornithinimicrobium)
The steps and any description are KEGG's general ones. This genome's genes are matched to them by orthology.
Class: Metabolism > Carbohydrate metabolism

[Glyoxylate cycle (module M00012, complete in this genome)]
(1) Acetyl-CoA + Oxaloacetate <=> Citrate. Citrate + CoA <=> Acetyl-CoA + H2O + Oxaloacetate (R00351, EC 2.3.3.1). Catalysed by citrate synthase: FY030_03445, FY030_03450, FY030_11210.
(2) Citrate <=> cis-Aconitate. Citrate <=> cis-Aconitate + H2O (R01325, EC 4.2.1.3). Catalysed by aconitate hydratase A / 2-methylisocitrate dehydratase: FY030_06055.
(3) cis-Aconitate <=> Isocitrate. Isocitrate <=> cis-Aconitate + H2O (R01900, EC 4.2.1.3). Catalysed by aconitate hydratase A / 2-methylisocitrate dehydratase: FY030_06055.
(4) Isocitrate => Glyoxylate. Isocitrate <=> Succinate + Glyoxylate (R00479, EC 4.1.3.1). Catalysed by isocitrate/methylisocitrate lyase: aceA (FY030_09885).
(5) Acetyl-CoA + Glyoxylate <=> (S)-Malate. (S)-Malate + CoA <=> Acetyl-CoA + H2O + Glyoxylate (R00472, EC 2.3.3.9). Catalysed by malate synthase: aceB (FY030_09485), FY030_09890.
(6) (S)-Malate <=> Oxaloacetate. (S)-Malate + NAD+ <=> Oxaloacetate + NADH + H+ (R00342, EC 1.1.1.37). Catalysed by malate dehydrogenase: FY030_10785.

[Photorespiration (module M00532, partly present)]
(1) D-Ribulose 1,5-bisphosphate => 2-Phosphoglycolate + 3-Phospho-D-glycerate. Reaction R03140. No gene is listed for this step.
(2) 2-Phosphoglycolate => Glycolate. Reaction R01334. No gene is listed for this step.
(3) Glycolate + Oxygen <=> Glyoxylate + Hydrogen peroxide (R00475, EC 1.1.3.15). Catalysed by glycolate dehydrogenase FAD-linked subunit: FY030_03785, FY030_09490; glycolate dehydrogenase FAD-binding subunit: FY030_09495; glycolate dehydrogenase iron-sulfur subunit: FY030_09500.
(4) Hydrogen peroxide => Oxygen. 2 Hydrogen peroxide <=> Oxygen + 2 H2O (R00009, EC 1.11.1.6). Catalysed by catalase: FY030_15350.
(5) From the product of step 3: Glyoxylate + L-Glutamate => 2-Oxoglutarate + Glycine. Glycine + 2-Oxoglutarate <=> Glyoxylate + L-Glutamate (R00372, EC 2.6.1.44). Catalysed by alanine-glyoxylate transaminase / serine-glyoxylate transaminase / serine-pyruvate transaminase: FY030_07005.
  Alternative to step 5: Glyoxylate => Glycine. L-Alanine + Glyoxylate <=> Pyruvate + Glycine (R00369, EC 2.6.1.44). Catalysed by alanine-glyoxylate transaminase / serine-glyoxylate transaminase / serine-pyruvate transaminase: FY030_07005.
(6) Glycine => L-Serine. 5,10-Methylenetetrahydrofolate + Glycine + H2O <=> Tetrahydrofolate + L-Serine (R00945, EC 2.1.2.1). Catalysed by glycine hydroxymethyltransferase: FY030_02990.
(7) L-Serine + Glyoxylate <=> Hydroxypyruvate + Glycine (R00588, EC 2.6.1.45). Catalysed by alanine-glyoxylate transaminase / serine-glyoxylate transaminase / serine-pyruvate transaminase: FY030_07005.
(8) Hydroxypyruvate => D-Glycerate. D-Glycerate + NAD+ <=> Hydroxypyruvate + NADH + H+ (R01388, EC 1.1.1.26). Catalysed by glyoxylate reductase: FY030_13890.
(9) D-Glycerate => 3-Phospho-D-glycerate. Reaction R01514. No gene is listed for this step.
(10) From the product of step 7: Glycine => Ammonia. Glycine + Tetrahydrofolate + NAD+ <=> 5,10-Methylenetetrahydrofolate + Ammonia + CO2 + NADH + H+ (R01221, EC 1.4.1.27). Catalysed by glycine cleavage system P protein (glycine dehydrogenase): gcvP (FY030_07590); dihydrolipoyl dehydrogenase: lpdA (FY030_05385), lpdA (FY030_13690); glycine cleavage system T protein (aminomethyltransferase): gcvT (FY030_05400); glycine cleavage system H protein: gcvH (FY030_07565).

[Propanoyl-CoA metabolism, propanoyl-CoA => succinyl-CoA (module M00741, partly present)]
(1) Propanoyl-CoA => (S)-Methylmalonyl-CoA. ATP + Propanoyl-CoA + HCO3- <=> ADP + Orthophosphate + (S)-Methylmalonyl-CoA (R01859, EC 6.4.1.3). Catalysed by acetyl-CoA/propionyl-CoA/long-chain acyl-CoA carboxylase, biotin carboxylase, biotin carboxyl carrier protein: FY030_10630; propionyl-CoA/long-chain acyl-CoA carboxylase carboxyl transferase subunit: FY030_03975; acyl-CoA carboxylase epsilon subunit: FY030_03970.
(2) (S)-Methylmalonyl-CoA => (R)-Methylmalonyl-CoA. (R)-Methylmalonyl-CoA <=> (S)-Methylmalonyl-CoA (R02765, EC 5.1.99.1). Catalysed by methylmalonyl-CoA/ethylmalonyl-CoA epimerase: mce (FY030_03090).
(3) (R)-Methylmalonyl-CoA <=> Succinyl-CoA (R00833, EC 5.4.99.2). Catalysed by methylmalonyl-CoA mutase, N-terminal domain: FY030_10755, FY030_15395.

[Further reactions]
  Acetyl-CoA => Acetoacetyl-CoA. 2 Acetyl-CoA <=> CoA + Acetoacetyl-CoA (R00238, EC 2.3.1.9). Catalysed by acetyl-CoA C-acetyltransferase: FY030_02615, FY030_03100, FY030_12130.
  (2S)-Ethylmalonyl-CoA <=> (2R)-Ethylmalonyl-CoA (R09979, EC 5.1.99.1). Catalysed by methylmalonyl-CoA/ethylmalonyl-CoA epimerase: mce.
  Formate <=> CO2. Formate + NAD+ <=> H+ + CO2 + NADH (R00519, EC 1.17.1.9). Catalysed by formate dehydrogenase major subunit: FY030_15255; formate dehydrogenase iron-sulfur subunit: FY030_15250.
  Glycolate => Glyoxylate. Glycolate + Acceptor <=> Glyoxylate + Reduced acceptor (R00476, EC 1.1.99.14). Catalysed by glycolate dehydrogenase FAD-linked subunit: FY030_03785, FY030_09490; glycolate dehydrogenase FAD-binding subunit: FY030_09495; glycolate dehydrogenase iron-sulfur subunit: FY030_09500.
  Glycolate <=> Glyoxylate. Glycolate + NAD+ <=> Glyoxylate + NADH + H+ (R00717, EC 1.1.1.26). Catalysed by glyoxylate reductase: FY030_13890.
  L-Glutamate => L-Glutamine. ATP + L-Glutamate + Ammonia <=> ADP + Orthophosphate + L-Glutamine (R00253, EC 6.3.1.2). Catalysed by glutamine synthetase: glnA (FY030_05320), FY030_09035.
  D-Glycerate => 2-Phospho-D-glycerate. D-Glycerate + ATP <=> 2-Phospho-D-glycerate + ADP (R08572, EC 2.7.1.165). Catalysed by glycerate 2-kinase: FY030_05430, FY030_15705.
  Acetate => Acetyl-CoA. ATP + Acetate + CoA <=> AMP + Diphosphate + Acetyl-CoA (R00235, EC 6.2.1.1). Catalysed by acetyl-CoA synthetase: FY030_06925, acs (FY030_15280).
  4-Hydroxy-2-oxoglutarate <=> Pyruvate + Glyoxylate (R00470, EC 4.1.3.42). Catalysed by 2-dehydro-3-deoxyphosphogluconate aldolase / (4S)-4-hydroxy-2-oxoglutarate aldolase: eda (FY030_14420).

[Modules complete in this genome]
  Glyoxylate cycle (M00012)
  Glycine cleavage system (M00621)
